Fatty acid biosynthesis in Bambusicola thoracicus

Class: Lipid metabolism. Proteins placed by automatic annotation (unreviewed entries).

Member: [acyl-carrier-protein] S-malonyltransferase (EC 2.3.1.39). Genes: CIB84_013647 (A0A2P4SER0), CIB84_013484 (A0A2P4SF73), CIB84_007546 (A0A2P4SX75)
  holo-[ACP] + malonyl-CoA = malonyl-[ACP] + CoA [RHEA:41792]
Member: very-long-chain (3R)-3-hydroxyacyl-CoA dehydratase (EC 4.2.1.134). Genes: CIB84_008427 (A0A2P4SUM9), CIB84_006229 (A0A2P4T0X7), CIB84_005909 (A0A2P4T1V5), CIB84_000014 (A0A2P4TIP4)
  a very-long-chain (3R)-3-hydroxyacyl-CoA = a very-long-chain (2E)-enoyl-CoA + H2O [RHEA:45812]
  (3R)-hydroxyhexadecanoyl-CoA = (2E)-hexadecenoyl-CoA + H2O [RHEA:39159]
